EMBL GEMs Sporosarcina newyorkensis 2681: Inorganic Ion Transport and Metabolism
Organism: Sporosarcina newyorkensis 2681
31 reactions and 14 genes.
The model file names no subsystems; reactions are grouped by the subsystem or pathway that their identifiers have in BiGG, VMH, KEGG or MetaCyc, so a group may be only a fragment of its pathway.

1. Calcium / sodium antiporter (1:1) (CAt6pp)
   Calcium [cytosol] + Sodium [periplasm] <=> Sodium [cytosol] + Calcium [periplasm]
   Genes: WP_009499489.1

2. Chloride transport out via proton antiport (2:1) (periplasm) (CLt3_2pp)
   H+ [cytosol] + 2 Chloride [periplasm] => 2 Chloride [cytosol] + H+ [periplasm]

3. Cuprous Oxidase (Cu+1) (CU1Opp), EC 1.16.3
   4 Cu+ + 4 H+ + O2 => 4 Cu2+ + 2 H2O  (periplasm)
   Genes: WP_009498343.1

4. Copper transport in via permease (no H+) (CU2tpp)
   Cu2+ [periplasm] => Cu2+ [cytosol]
   Genes: WP_081464547.1

5. Copper (Cu+2) ABC transporter (periplasm) (CU2abcpp), EC 3.6.3.4
   ATP [cytosol] + Cu2+ [cytosol] + H2O [cytosol] => ADP [cytosol] + H+ [cytosol] + Phosphate [cytosol] + Cu2+ [periplasm]
   Genes: WP_009765690.1 or WP_040758634.1

6. Iron (II) transport via ABC system (periplasm) (FE2abcpp)
   ATP [cytosol] + H2O [cytosol] + Fe2+ [periplasm] => ADP [cytosol] + Fe2+ [cytosol] + H+ [cytosol] + Phosphate [cytosol]
   Genes: WP_009497479.1

7. Iron (+2) transport in via permease (no H+) (FE2tpp)
   Fe2+ [periplasm] => Fe2+ [cytosol]
   Genes: WP_081464547.1

8. Fe-enterobactin transport via ABC system (periplasm) (FEENTERabcpp), EC 3.6.3.34
   ATP [cytosol] + H2O [cytosol] + Fe-enterobactin [periplasm] => ADP [cytosol] + Fe-enterobactin [cytosol] + H+ [cytosol] + Phosphate [cytosol]

9. Fe-enterobactin reduction (Fe(III)-unloading) (FEENTERR1)
   FADH2 + 2 Fe-enterobactin => 2 Enterochelin + FAD + 2 Fe2+ + 2 H+  (cytosol)

10. Enterochelin transport (secretion periplasm) (FEENTERtex)
   Enterochelin [periplasm] + H+ [periplasm] => H+ [cytosol] + Enterochelin [extracellular space]

11. Ferroxidase (FEROpp), EC 1.16.3.1
   4 Fe2+ + 4 H+ + O2 => 4 Fe3+ + 2 H2O  (periplasm)
   Genes: WP_009498343.1

12. Iron (III) transport via ABC system (periplasm to cytoplasm) (FE3abcpp), EC 3.6.3.30
   ATP [cytosol] + H2O [cytosol] + Fe3+ [periplasm] => ADP [cytosol] + Fe3+ [cytosol] + H+ [cytosol] + Phosphate [cytosol]
   Genes: WP_009498833.1 and WP_009498835.1 and WP_040760156.1

13. Mercury (Hg+2) ABC transporter (periplasm) (HG2abcpp)
   ATP [cytosol] + H2O [cytosol] + Hg2+ [cytosol] => ADP [cytosol] + H+ [cytosol] + Phosphate [cytosol] + Hg2+ [periplasm]
   Genes: WP_009765690.1 or WP_040758634.1

14. Magnesium (Mg+2) ABC transporter (ubtake, periplasm) (MG2uabcpp), EC 3.6.3.2
   ATP [cytosol] + H2O [cytosol] + Magnesium [periplasm] => ADP [cytosol] + H+ [cytosol] + Magnesium [cytosol] + Phosphate [cytosol]
   Genes: WP_040759690.1

15. Manganese transport in via permease (no H+) (MN2tpp)
   Mn2+ [periplasm] => Mn2+ [cytosol]
   Genes: WP_081464547.1

16. Molybdate transport via ABC system (periplasm) (MOBDabcpp), EC 3.6.3.29
   ATP [cytosol] + H2O [cytosol] + Molybdate [periplasm] => ADP [cytosol] + H+ [cytosol] + Molybdate [cytosol] + Phosphate [cytosol]
   Genes: WP_009496644.1 and WP_040758098.1

17. Sodium transport out via proton antiport (cytoplasm to periplasm) (NAt3pp)
   Sodium [cytosol] + H+ [periplasm] => H+ [cytosol] + Sodium [periplasm]
   Genes: WP_009766279.1

18. Ammonia reversible transport (periplasm) (NH4tpp)
   Ammonium [periplasm] <=> Ammonium [cytosol]
   Genes: none (spontaneous)

19. Nickle (Ni+2) ABC transporter (periplasm) (NI2abcpp), EC 3.6.3.24
   ATP [cytosol] + H2O [cytosol] + Nickel [cytosol] => ADP [cytosol] + H+ [cytosol] + Phosphate [cytosol] + Nickel [periplasm]
   Genes: WP_009765690.1 or WP_040758634.1

20. Nitrate transport in via nitrite antiport (periplasm) (NO3t7pp)
   Nitrite [cytosol] + Nitrate [periplasm] => Nitrate [cytosol] + Nitrite [periplasm]

21. O2 transport via diffusion (periplasm) (O2tpp)
   O2 [periplasm] <=> O2 [cytosol]
   Genes: none (spontaneous)

22. Salmochelin S4 Fe III transport via ABC system periplasm (SALCHS4FEabcpp)
   ATP [cytosol] + H2O [cytosol] + Salmochelin-S4-Fe-III [periplasm] => ADP [cytosol] + H+ [cytosol] + Phosphate [cytosol] + Salmochelin-S4-Fe-III [cytosol]

23. Salmochelin S4 Fe III reduction Fe III unloading (SALCHS4FER1)
   FADH2 + 2 Salmochelin-S4-Fe-III => FAD + 2 Fe2+ + 2 H+ + 2 Salmochelin-S4  (cytosol)

24. Salmochelin S4 transport secretion periplasm (SALCHS4tex)
   H+ [periplasm] + Salmochelin-S4 [periplasm] => H+ [cytosol] + Salmochelin-S4 [extracellular space]

25. Sulfate transport in via proton symport (periplasm to cytoplasm) (SO4t2pp)
   H+ [periplasm] + Sulfate [periplasm] => H+ [cytosol] + Sulfate [cytosol]

26. Cadmium (Cd+2) ABC transporter (periplasm) (CD2abcpp), EC 3.6.3.46
   ATP [cytosol] + Cadmium [cytosol] + H2O [cytosol] => ADP [cytosol] + H+ [cytosol] + Phosphate [cytosol] + Cadmium [periplasm]
   Genes: WP_009765690.1 or WP_040758634.1

27. Cadmium (+2) transport in via permease (no H+) (CD2tpp)
   Cadmium [periplasm] => Cadmium [cytosol]
   Genes: WP_081464547.1

28. Cobalt (Co+2) ABC transporter (periplasm) (COBALT2abcpp)
   ATP [cytosol] + Co2+ [cytosol] + H2O [cytosol] => ADP [cytosol] + H+ [cytosol] + Phosphate [cytosol] + Co2+ [periplasm]
   Genes: WP_009765690.1 or WP_009766481.1 or WP_040758634.1

29. Cobalt transport in via permease (no H+) (COBALT2tpp)
   Co2+ [periplasm] => Co2+ [cytosol]
   Genes: WP_081464547.1

30. Zinc (Zn+2) ABC transporter, efflux (periplasm) (ZN2abcpp), EC 3.6.3.5
   ATP [cytosol] + H2O [cytosol] + Zinc [cytosol] => ADP [cytosol] + H+ [cytosol] + Phosphate [cytosol] + Zinc [periplasm]
   Genes: WP_009765690.1 or WP_040758634.1

31. Zinc transport in via permease (no H+) (ZN2tpp)
   Zinc [periplasm] => Zinc [cytosol]
   Genes: WP_081464547.1

Genes: WP_009499489.1, WP_009765690.1, WP_040758634.1, WP_081464547.1, WP_009766481.1, WP_009498343.1, WP_009497479.1, WP_009498833.1, WP_009498835.1, WP_040760156.1, WP_040759690.1, WP_009496644.1, WP_040758098.1, WP_009766279.1